Organism: Fulvivirga lutea S481, genome GCF_017068455.1 (Bacteroidota); 3 of 8 orthologous groups of one pathway present.

- Rpe, Ribulose-5-phosphate 3-epimerase (COG0036; EC 5.1.3.1): JR347_RS12340 (WP_205720912.1, 217 aa)
  D-ribulose 5-phosphate = D-xylulose 5-phosphate
- RpiB, Ribose 5-phosphate isomerase B (COG0698; EC 5.3.1.6): JR347_RS05695 (WP_205723088.1, 142 aa)
  aldehydo-D-ribose 5-phosphate = D-ribulose 5-phosphate
- TalB, Transaldolase (COG0176; EC 2.2.1.2): JR347_RS11035 (WP_205720661.1, 218 aa)
  D-sedoheptulose 7-phosphate + D-glyceraldehyde 3-phosphate = D-erythrose 4-phosphate + beta-D-fructose 6-phosphate
Not found in this genome: Zwf (COG0364), Pgl (COG0363), Gnd (COG0362), RpiA (COG0120), TktA (COG0021)

Pathway or system: Pentose phosphate pathway.
